L-tyrosine biosynthesis in Vibrio quintilis

Class: Amino-acid biosynthesis. Proteins placed by automatic annotation (unreviewed entries).

Sub-pathway: (4-hydroxyphenyl)pyruvate from prephenate (NAD(+) route)
Step 1 of 1: prephenate dehydrogenase (EC 1.3.1.12); chorismate mutase (EC 5.4.99.5). Genes: tyrA (VQ7734_00958, A0A1M7YRH7)
  prephenate + NAD(+) = 3-(4-hydroxyphenyl)pyruvate + CO2 + NADH [RHEA:13869]
  chorismate = prephenate [RHEA:13897]
